Menaquinone biosynthesis in Marinicauda pacifica

Class: Quinol/quinone metabolism. Proteins placed by automatic annotation (unreviewed entries).

Sub-pathway: menaquinol from 1,4-dihydroxy-2-naphthoate
Step 2 of 2: demethylmenaquinone methyltransferase (EC 2.1.1.163); 2-methoxy-6-polyprenyl-1,4-benzoquinol methylase (EC 2.1.1.201). Genes: ubiE (E5162_09475, A0A4S2HBX6)
  a 2-demethylmenaquinol + S-adenosyl-L-methionine = a menaquinol + S-adenosyl-L-homocysteine + H(+) [RHEA:42640]
  a 2-methoxy-6-(all-trans-polyprenyl)benzene-1,4-diol + S-adenosyl-L-methionine = a 5-methoxy-2-methyl-3-(all-trans-polyprenyl)benzene-1,4-diol + S-adenosyl-L-homocysteine + H(+) [RHEA:28286]
